# Xylene degradation - Paucilactobacillus hokkaidonensis
KEGG pathway lho00622
Organism: Paucilactobacillus hokkaidonensis (Prokaryotes > Bacteria > Bacilli > Paucilactobacillus)
The steps and any description are KEGG's general ones. This genome's genes are matched to them by orthology.
Only part of this genome's gene assignments is listed here.
Class: Metabolism > Xenobiotics biodegradation and metabolism

Reactions:
  4-Methylbenzyl alcohol => p-Tolualdehyde. 4-Methylbenzyl alcohol + NAD+ <=> p-Tolualdehyde + NADH + H+ (R05282, EC 1.1.1.90). Catalysed by aryl-alcohol dehydrogenase: LOOC260_105940, LOOC260_106200, LOOC260_117590.
  2-Methylbenzyl alcohol => 2-Methylbenzaldehyde. 2-Methylbenzyl alcohol + NAD+ <=> 2-Methylbenzaldehyde + NADH + H+ (R05348, EC 1.1.1.90). Catalysed by aryl-alcohol dehydrogenase: LOOC260_105940, LOOC260_106200, LOOC260_117590.
  3-Methylbenzyl alcohol => 3-Methylbenzaldehyde. 3-Methylbenzyl alcohol + NAD+ <=> 3-Methylbenzaldehyde + NADH + H+ (R05347, EC 1.1.1.90). Catalysed by aryl-alcohol dehydrogenase: LOOC260_105940, LOOC260_106200, LOOC260_117590.
  2-Hydroxy-5-methyl-cis,cis-muconate <=> 2-Oxo-5-methyl-cis-muconate (R05389, EC 5.3.2.6). Catalysed by 4-oxalocrotonate tautomerase: LOOC260_110600.
